Organism: Micromonospora kangleipakensis. Proteins placed by automatic annotation (unreviewed entries).

Member: 5-amino-6-(D-ribitylamino)uracil--L-tyrosine 4-hydroxyphenyl transferase (EC 2.5.1.147); 7,8-didemethyl-8-hydroxy-5-deazariboflavin synthase (EC 4.3.1.32). Genes: EV384_1780 (A0A4Q8B6X2)
  5-amino-6-(D-ribitylamino)uracil + L-tyrosine + S-adenosyl-L-methionine = 5-amino-5-(4-hydroxybenzyl)-6-(D-ribitylimino)-5,6-dihydrouracil + 2-iminoacetate + 5'-deoxyadenosine + L-methionine + H(+) [RHEA:55200]
  5-amino-5-(4-hydroxybenzyl)-6-(D-ribitylimino)-5,6-dihydrouracil + S-adenosyl-L-methionine = 7,8-didemethyl-8-hydroxy-5-deazariboflavin + 5'-deoxyadenosine + L-methionine + NH4(+) + H(+) [RHEA:55204]

Pathway: coenzyme F0 biosynthesis (cofactor biosynthesis) in Micromonospora kangleipakensis.
